Glutamate metabolism in Domibacillus indicus SD 111
Subsystem of EMBL GEMs Domibacillus indicus SD 111, a genome-scale metabolic model of Domibacillus indicus SD 111. It holds 4 reactions and 5 genes.
The model file names no subsystems; reactions are grouped by the subsystem or pathway that their identifiers have in BiGG, VMH, KEGG or MetaCyc, so a group may be only a fragment of its pathway.

reaction | equation | compartment | EC | gene rule | PMID
Glutamine synthetase | ATP + L-Glutamate + Ammonium -> ADP + L-Glutamine + H+ + Phosphate | cytosol | 6.3.1.2 | WP_046174966.1 | -
Glutamate synthase (NADPH) | 2-Oxoglutarate + L-Glutamine + H+ + NADPH -> 2 L-Glutamate + NADP+ | cytosol | 1.4.1.13 | WP_046174789.1 and WP_046174790.1 | -
Glutamate dehydrogenase  NAD | L-Glutamate + H2O + NAD+ -> 2-Oxoglutarate + H+ + NADH + Ammonium | cytosol | 1.4.1.4 | WP_046176621.1 | -
Glutamate dehydrogenase (NADP) | L-Glutamate + H2O + NADP+ <-> 2-Oxoglutarate + H+ + NADPH + Ammonium | cytosol | 1.4.1.4 | WP_046176005.1 | -

Genes: WP_046174966.1, WP_046176621.1, WP_046176005.1, WP_046174789.1, WP_046174790.1